# Parathyroid hormone synthesis, secretion and action - Macaca fascicularis (crab-eating macaque)
KEGG pathway mcf04928
Organism: Macaca fascicularis (crab-eating macaque) (Eukaryotes > Animals > Mammals > Primates)
The steps and any description are KEGG's general ones. This genome's genes are matched to them by orthology.
Class: Organismal Systems > Endocrine system

Parathyroid hormone (PTH) is a key regulator of calcium and phosphorus homeostasis. The principal regulators of PTH secretion are extracellular ionized calcium (Ca2+) and 1,25-dihydroxyvitamin D (1,25(OH)2D3). Under conditions of dietary Ca restriction, a decrement in serum Ca concentration induces release of PTH from the parathyroid gland. PTH acts on bone and kidney to stimulate bone turnover, increase the circulating levels of 1,25(OH)2D3 and calcium and inhibit the reabsorption of phosphate from the glomerular filtrate. This hormone exerts its actions via binding to the PTH/PTH-related peptide receptor (PTH1R). PTH1R primarily activates two sub-types of heterotrimeric Gproteins: Gs and Gq , which in turn regulate the activity of adenylyl cyclases and phospholipase C (PLC) that control the flow of cAMP/PKA and IP/PKC signaling cascades, respectively.

[Interactions and regulation (reference wiring, genes placed by orthology)]
* Calcium cation activates CASR.
* CASR activates GNAI2/GNAI3/GNAI1 and GNAQ/GNA11.
* GNAI2/GNAI3/GNAI1 inhibits ADCY1 group (ADCY1, ADCY2, ADCY3, ADCY4, ADCY5, ADCY6, ADCY7, ADCY8, ADCY9).
* ADCY1 group activates 3',5'-Cyclic AMP.
* GNAQ/GNA11 activates PLCB4 group (PLCB4, PLCB3, PLCB2, PLCB1).
* PLCB4 group activates D-myo-Inositol 1,4,5-trisphosphate.
* D-myo-Inositol 1,4,5-trisphosphate activates ITPR1/ITPR2/ITPR3.
* GCM2/GCM1 induces expression of PTH.
* MAFB induces expression of PTH.
* GATA3 induces expression of PTH.
* SP1 induces expression of PTH.
* FGF23 activates FGFR1.
* FGFR1 binds KL.
* Calcitriol activates VDR.
* VDR represses expression of PTH.
* MAPK3/MAPK1 activates EGR1.
* EGR1 represses expression of PTH.
* The complex of FGFR1 + KL indirectly activates MAPK3/MAPK1.
* MAPK3/MAPK1 activates SGK1 by phosphorylation.
* MAPK3/MAPK1 indirectly inhibits CYP27B1.
* MAPK3/MAPK1 indirectly activates CYP24A1.
* SGK1 activates WNK1 group (WNK1, WNK2, WNK3, WNK4) and NHERF1 by phosphorylation.
* WNK1 group activates TRPV5 and STK39/OXSR1 by phosphorylation.
* STK39/OXSR1 activates SLC12A3 by phosphorylation.
* Calcium cation activates PRKCA/PRKCB/PRKCG.
* PRKCA/PRKCB/PRKCG activates TRPV5 and NHERF1 by phosphorylation.
* SLC34A1/SLC34A2/SLC34A3 binds NHERF1.
* PTH activates PTH1R.
* PTH1R activates ARRB1/ARRB2, GNAQ/GNA11, GNAS/107126444 [GNAS], GNA12/GNA13 and GNAI2/GNAI3/GNAI1.
* PLCB4 group activates Diacylglycerol.
* Diacylglycerol activates PRKCA/PRKCB/PRKCG.
* GNA12/GNA13 activates ARHGEF1/ARHGEF11/AKAP13.
* ARHGEF1/ARHGEF11/AKAP13 activates RHOA.
* RHOA activates PLD2/PLD1.
* GNAS/107126444 [GNAS] activates ADCY1 group.
* 3',5'-Cyclic AMP activates PRKACB/PRKACG/PRKACA.
* PRKACB/PRKACG/PRKACA indirectly activates CYP27B1.
* PRKACB/PRKACG/PRKACA indirectly inhibits CYP24A1 and MEF2A/MEF2C/MEF2D.
* PRKACB/PRKACG/PRKACA activates TRPV5, NHERF1, NACA2, CREB1 group (CREB1, ATF2, CREB3L4, CREB3L3, CREB3, CREB3L1, CREB3L2, ATF4, CREB5, ATF6B) and RUNX2 by phosphorylation.
* PRKACB/PRKACG/PRKACA indirectly induces expression of NR4A2.
* NR4A2 induces expression of FGF23.
* MEF2A/MEF2C/MEF2D induces expression of SOST.
* RUNX2 induces expression of MMP13.
* CREB1 group induces expression of TNFSF11, BCL2, CDKN1A and FOS.
* ARRB1/ARRB2 activates ARAF/BRAF/RAF1.
* ARAF/BRAF/RAF1 activates MAP2K1 by phosphorylation.
* MAP2K1 activates MAPK3/MAPK1 by phosphorylation.
* GNAI2/GNAI3/GNAI1 activates MMP14 group (MMP14, MMP15, MMP16, MMP17, MMP24, MMP25).
* MMP14 group activates HBEGF.
* HBEGF activates EGFR.
* EGFR indirectly activates MAPK3/MAPK1.
* PTHLH activates PTH1R.
* The complex of NACA2 + JUND induces expression of BGLAP and LRP6/LRP5.
* FOS binds RUNX2.

[Genes]
* PLD2 (102130012): phospholipase D2 isoform X2 [K01115; EC 3.1.4.4]
* PLD1 (102132109): phospholipase D1 isoform X1 [K01115; EC 3.1.4.4]
* BCL2 (102138212): apoptosis regulator Bcl-2 [K02161]
* PRKCA (102135875): protein kinase C alpha type isoform X2 [K02677; EC 2.7.11.13]
* LRP6 (102144265): low-density lipoprotein receptor-related protein 6 isoform X1 [K03068]
* LRP5 (102145061): low-density lipoprotein receptor-related protein 5 isoform X6 [K03068]
* NACA2 (102122075): nascent polypeptide-associated complex subunit alpha [K03626]
* PRKACB (101926461): cAMP-dependent protein kinase catalytic subunit beta isoform X3 [K04345; EC 2.7.11.11]
* PRKACG (102117414): cAMP-dependent protein kinase catalytic subunit gamma [K04345; EC 2.7.11.11]
* PRKACA (102142443): cAMP-dependent protein kinase catalytic subunit alpha [K04345; EC 2.7.11.11]
* GNA12 (101867258): guanine nucleotide-binding protein subunit alpha-12 isoform X1 [K04346]
* EGFR (102138724): epidermal growth factor receptor isoform X1 [K04361; EC 2.7.10.1]
* FGFR1 (102144714): fibroblast growth factor receptor 1 isoform X12 [K04362; EC 2.7.10.1]
* BRAF (101866436): serine/threonine-protein kinase B-raf isoform X1 [K04365; EC 2.7.11.1]
* RAF1 (102125312): RAF proto-oncogene serine/threonine-protein kinase isoform X1 [K04366; EC 2.7.11.1]
* MAP2K1 (102141214): dual specificity mitogen-activated protein kinase kinase 1 isoform X1 [K04368; EC 2.7.12.2]
* MAPK3 (102116996): mitogen-activated protein kinase 3 isoform X1 [K04371; EC 2.7.11.24]
* MAPK1 (102145011): mitogen-activated protein kinase 1 [K04371; EC 2.7.11.24]
* ATF4 (102117938): cyclic AMP-dependent transcription factor ATF-4 [K04374]
* FOS (102143716): protein C-Fos [K04379]
* ARRB1 (101925869): beta-arrestin-1 isoform X1 [K04439]
* ARRB2 (102125783): beta-arrestin-2 isoform X3 [K04439]
* JUND (102146999): transcription factor JunD [K04449]
* ATF2 (101925838): cyclic AMP-dependent transcription factor ATF-2 isoform X1 [K04450]
* MEF2C (102135088): myocyte-specific enhancer factor 2C isoform X2 [K04454]
* RHOA (101865630): transforming protein RhoA [K04513]
* PTH1R (102117676): parathyroid hormone/parathyroid hormone-related peptide receptor isoform X1 [K04585]
* CASR (101867346): extracellular calcium-sensing receptor isoform X1 [K04612]
* GNAI2 (101926144): guanine nucleotide-binding protein G(I) subunit alpha-2 [K04630]
* GNAI3 (102119905): guanine nucleotide-binding protein G(I) subunit alpha-3 [K04630]
* GNAI1 (102140224): guanine nucleotide-binding protein G(I) subunit alpha-1 isoform X1 [K04630]
* GNAS (102145630): guanine nucleotide-binding protein G(s) subunit alpha isoform X15 [K04632]
* 107126444: neuroendocrine secretory protein 55 [K04632]
* GNAQ (102130397): guanine nucleotide-binding protein G(q) subunit alpha isoform X1 [K04634]
* GNA11 (102123885): guanine nucleotide-binding protein subunit alpha-11 [K04635]
* GNA13 (102127819): guanine nucleotide-binding protein subunit alpha-13 isoform X1 [K04639]
* SP1 (102115996): transcription factor Sp1 isoform X3 [K04684]
* ITPR1 (101865389): inositol 1,4,5-trisphosphate-gated calcium channel ITPR1 isoform X2 [K04958]
* ITPR2 (102115744): inositol 1,4,5-trisphosphate-gated calcium channel ITPR2 isoform X1 [K04959]
* ITPR3 (102116003): inositol 1,4,5-trisphosphate-gated calcium channel ITPR3 isoform X1 [K04960]
* TRPV5 (102118064): transient receptor potential cation channel subfamily V member 5 [K04974]
* PTH (102145320): parathyroid hormone [K05261]
* TNFSF11 (102137946): tumor necrosis factor ligand superfamily member 11 [K05473]
* PLCB4 (101925220): 1-phosphatidylinositol 4,5-bisphosphate phosphodiesterase beta-4 isoform X2 [K05858; EC 3.1.4.11]
* PLCB3 (102123165): 1-phosphatidylinositol 4,5-bisphosphate phosphodiesterase beta-3 [K05858; EC 3.1.4.11]
* PLCB2 (102136896): 1-phosphatidylinositol 4,5-bisphosphate phosphodiesterase beta-2 isoform X1 [K05858; EC 3.1.4.11]
* PLCB1 (102140615): 1-phosphatidylinositol 4,5-bisphosphate phosphodiesterase beta-1 isoform X1 [K05858; EC 3.1.4.11]
* CREB1 (102141699): cyclic AMP-responsive element-binding protein 1 isoform X2 [K05870]
* CDKN1A (102136063): cyclin-dependent kinase inhibitor 1 [K06625]
* CYP24A1 (102117231): 1,25-dihydroxyvitamin D(3) 24-hydroxylase, mitochondrial [K07436; EC 1.14.15.16]
* CYP27B1 (102117707): 25-hydroxyvitamin D-1 alpha hydroxylase, mitochondrial [K07438; EC 1.14.15.18]
* MMP14 (102132205): matrix metalloproteinase-14 [K07763; EC 3.4.24.80]
* MMP13 (102144082): collagenase 3 [K07994; EC 3.4.24.-]
* MMP15 (102141821): matrix metalloproteinase-15 [K07995; EC 3.4.24.-]
* MMP16 (102138061): matrix metalloproteinase-16 isoform X1 [K07996; EC 3.4.24.-]
* MMP17 (102140771): matrix metalloproteinase-17 isoform X2 [K07997; EC 3.4.24.-]
* MMP24 (102137198): matrix metalloproteinase-24 isoform X1 [K08002; EC 3.4.24.-]
* MMP25 (102144147): matrix metalloproteinase-25 isoform X1 [K08003; EC 3.4.24.-]
* ADCY1 (102147015): adenylate cyclase type 1 isoform X1 [K08041; EC 4.6.1.1]
* ADCY2 (102130114): adenylate cyclase type 2 [K08042; EC 4.6.1.1]
* ADCY3 (101925741): adenylate cyclase type 3 isoform X3 [K08043; EC 4.6.1.1]
* ADCY4 (102123837): adenylate cyclase type 4 isoform X1 [K08044; EC 4.6.1.1]
* ADCY5 (102135142): adenylate cyclase type 5 isoform X1 [K08045; EC 4.6.1.1]
* ADCY6 (102116122): adenylate cyclase type 6 [K08046; EC 4.6.1.1]
* ADCY7 (102125718): adenylate cyclase type 7 isoform X1 [K08047; EC 4.6.1.1]
* ADCY8 (102144854): adenylate cyclase type 8 isoform X1 [K08048; EC 4.6.1.1]
* ADCY9 (102135923): adenylate cyclase type 9 isoform X1 [K08049; EC 4.6.1.1]
* HBEGF (102120009): proheparin-binding EGF-like growth factor [K08523]
* RXRA (102133330): retinoic acid receptor RXR-alpha isoform X1 [K08524]
* RXRB (102132522): retinoic acid receptor RXR-beta isoform X1 [K08525]
* RXRG (101864810): retinoic acid receptor RXR-gamma isoform X1 [K08526]
* VDR (102130594): vitamin D3 receptor isoform X1 [K08539]
* NR4A2 (102125859): nuclear receptor subfamily 4 group A member 2 isoform X1 [K08558]
* STK39 (102128818): STE20/SPS1-related proline-alanine-rich protein kinase isoform X1 [K08835; EC 2.7.11.1]
* OXSR1 (102146983): serine/threonine-protein kinase OSR1 [K08835; EC 2.7.11.1]
* ARAF (101925249): serine/threonine-protein kinase A-Raf isoform X2 [K08845; EC 2.7.11.1]
* WNK1 (101925368): serine/threonine-protein kinase WNK1 isoform X14 [K08867; EC 2.7.11.1]
* WNK2 (102118777): serine/threonine-protein kinase WNK2 isoform X1 [K08867; EC 2.7.11.1]
* WNK3 (102132020): serine/threonine-protein kinase WNK3 isoform X2 [K08867; EC 2.7.11.1]
* WNK4 (102136808): serine/threonine-protein kinase WNK4 isoform X1 [K08867; EC 2.7.11.1]
* MAFB (102136706): transcription factor MafB [K09036]
* CREB5 (102123367): cyclic AMP-responsive element-binding protein 5 isoform X1 [K09047]
* CREB3L4 (102134095): cyclic AMP-responsive element-binding protein 3-like protein 4 isoform X2 [K09048]
* CREB3L3 (102136437): cyclic AMP-responsive element-binding protein 3-like protein 3 isoform X1 [K09048]
* CREB3 (102139679): cyclic AMP-responsive element-binding protein 3 [K09048]
* CREB3L1 (102142378): cyclic AMP-responsive element-binding protein 3-like protein 1 [K09048]
* CREB3L2 (102146405): cyclic AMP-responsive element-binding protein 3-like protein 2 isoform X1 [K09048]
* ATF6B (102129446): cyclic AMP-dependent transcription factor ATF-6 beta isoform X1 [K09049]
* EGR1 (102128326): early growth response protein 1 [K09203]
* MEF2A (102138665): myocyte-specific enhancer factor 2A isoform X1 [K09260]
* MEF2D (102143822): myocyte-specific enhancer factor 2D isoform X4 [K09262]
* RUNX2 (102124310): runt-related transcription factor 2 isoform X2 [K09278]
* ARHGEF1 (102143411): rho guanine nucleotide exchange factor 1 isoform X5 [K12330]
* ARHGEF11 (102122452): rho guanine nucleotide exchange factor 11 isoform X1 [K12331]
* PDE4D (102137767): 3',5'-cyclic-AMP phosphodiesterase 4D isoform X1 [K13293; EC 3.1.4.53]
* PDE4C (102145619): 3',5'-cyclic-AMP phosphodiesterase 4C isoform X2 [K13293; EC 3.1.4.53]
* PDE4B (102146467): 3',5'-cyclic-AMP phosphodiesterase 4B isoform X1 [K13293; EC 3.1.4.53]
* PDE4A (102147121): 3',5'-cyclic-AMP phosphodiesterase 4A isoform X1 [K13293; EC 3.1.4.53]
* SGK1 (101866184): serine/threonine-protein kinase Sgk1 isoform X1 [K13302; EC 2.7.11.1]
* NHERF1 (101926883): sodium/hydrogen exchange regulatory cofactor NHE-RF1 [K13365]
* SLC12A3 (102146157): solute carrier family 12 member 3 isoform X4 [K14426]
* SLC34A1 (102125890): sodium-dependent phosphate transport protein 2A [K14683]
* SLC34A2 (102137752): sodium-dependent phosphate transport protein 2B isoform X1 [K14683]
* SLC34A3 (102140814): sodium-dependent phosphate transport protein 2C isoform X1 [K14683]
* KL (102115572): klotho [K14756; EC 3.2.1.31]
* AKAP13 (101925270): A-kinase anchor protein 13 isoform X1 [K16529]
* SOST (102130808): sclerostin [K16834]
* GATA3 (102135253): trans-acting T-cell-specific transcription factor GATA-3 isoform X1 [K17895]
* PRKCB (102116992): protein kinase C beta type isoform X1 [K19662; EC 2.7.11.13]
* PRKCG (101865773): protein kinase C gamma type [K19663; EC 2.7.11.13]
* GCM2 (102124722): chorion-specific transcription factor GCMb [K21598]
* GCM1 (102142080): chorion-specific transcription factor GCMa isoform X1 [K21598]
* FGF23 (102120346): fibroblast growth factor 23 isoform X1 [K22428]
* PTHLH (102128551): parathyroid hormone-related protein [K22608]
* BGLAP (102121548): osteocalcin [K22609]
